One subsystem of EMBL GEMs Actinocatenispora sera NRRL B 24477, a genome-scale metabolic model of Actinocatenispora sera NRRL B 24477: 113 reactions and 49 genes.
The model file names no subsystems; reactions are grouped by the subsystem or pathway that their identifiers have in BiGG, VMH, KEGG or MetaCyc, so a group may be only a fragment of its pathway.

1. 3-oxoacyl-[acyl-carrier-protein] reductase (n-C4:0), EC 1.1.1.100
   Acetoacetyl-ACP + H+ + NADPH ⇌ (3R)-3-Hydroxyacyl-[acyl-carrier protein] + NADP+  (cytosol)
   Genes: WP_030443998.1 or WP_030444633.1 or WP_030447966.1 or WP_035296147.1 or WP_051802789.1

2. 3-hydroxyacyl-[acyl-carrier-protein] dehydratase (n-C4:0), EC 4.2.1.58
   (3R)-3-Hydroxyacyl-[acyl-carrier protein] → But-2-enoyl-[acyl-carrier protein] + H2O  (cytosol)

3. Enoyl-[acyl-carrier-protein] reductase (NADH) (n-C4:0), EC 2.3.1.-
   But-2-enoyl-[acyl-carrier protein] + H+ + NADH → Butyryl-ACP (n-C4:0ACP) + NAD+  (cytosol)
   Genes: WP_030443854.1

4. 3-oxoacyl-[acyl-carrier-protein] synthase (n-C6:0), EC 2.3.1.86
   Butyryl-ACP (n-C4:0ACP) + H+ + Malonyl-[acyl-carrier protein] → 3-Oxohexanoyl-[acyl-carrier protein] + Acyl carrier protein + CO2  (cytosol)
   Genes: WP_030444348.1 or WP_030444997.1

5. 3-oxoacyl-[acyl-carrier-protein] reductase (n-C6:0), EC 2.3.1.86
   3-Oxohexanoyl-[acyl-carrier protein] + H+ + NADPH ⇌ (R)-3-Hydroxyhexanoyl-[acyl-carrier protein] + NADP+  (cytosol)
   Genes: WP_030443998.1 or WP_030444633.1 or WP_030447966.1 or WP_035296147.1 or WP_051802789.1

6. 3-hydroxyacyl-[acyl-carrier-protein] dehydratase (n-C6:0), EC 4.2.1.59
   (R)-3-Hydroxyhexanoyl-[acyl-carrier protein] → H2O + Trans-Hex-2-enoyl-[acyl-carrier protein]  (cytosol)

7. Enoyl-[acyl-carrier-protein] reductase (NADH) (n-C6:0), EC 2.3.1.-
   H+ + NADH + Trans-Hex-2-enoyl-[acyl-carrier protein] → Hexanoyl-ACP (n-C6:0ACP) + NAD+  (cytosol)
   Genes: WP_030443854.1

8. 3-oxoacyl-[acyl-carrier-protein] synthase (n-C8:0), EC 2.3.1.86
   H+ + Hexanoyl-ACP (n-C6:0ACP) + Malonyl-[acyl-carrier protein] → 3-Oxooctanoyl-[acyl-carrier protein] + Acyl carrier protein + CO2  (cytosol)
   Genes: WP_030444348.1 or WP_030444997.1

9. 3-oxoacyl-[acyl-carrier-protein] reductase (n-C8:0), EC 2.3.1.86
   3-Oxooctanoyl-[acyl-carrier protein] + H+ + NADPH ⇌ (R)-3-Hydroxyoctanoyl-[acyl-carrier protein] + NADP+  (cytosol)
   Genes: WP_030443998.1 or WP_030444633.1 or WP_030447966.1 or WP_035296147.1 or WP_051802789.1

10. 3-hydroxyacyl-[acyl-carrier-protein] dehydratase (n-C8:0), EC 4.2.1.59
   (R)-3-Hydroxyoctanoyl-[acyl-carrier protein] → H2O + Trans-Oct-2-enoyl-[acyl-carrier protein]  (cytosol)

11. Enoyl-[acyl-carrier-protein] reductase (NADH) (n-C8:0), EC 2.3.1.-
   H+ + NADH + Trans-Oct-2-enoyl-[acyl-carrier protein] → NAD+ + Octanoyl-ACP (n-C8:0ACP)  (cytosol)
   Genes: WP_030443854.1

12. 3-oxoacyl-[acyl-carrier-protein] synthase (n-C10:0), EC 2.3.1.86
   H+ + Malonyl-[acyl-carrier protein] + Octanoyl-ACP (n-C8:0ACP) → 3-Oxodecanoyl-[acyl-carrier protein] + Acyl carrier protein + CO2  (cytosol)
   Genes: WP_030444348.1 or WP_030444997.1

13. 3-oxoacyl-[acyl-carrier-protein] reductase (n-C10:0), EC 2.3.1.86
   3-Oxodecanoyl-[acyl-carrier protein] + H+ + NADPH ⇌ (R)-3-Hydroxydecanoyl-[acyl-carrier protein] + NADP+  (cytosol)
   Genes: WP_030443998.1 or WP_030444633.1 or WP_030447966.1 or WP_035296147.1 or WP_051802789.1

14. 3-hydroxyacyl-[acyl-carrier-protein] dehydratase (n-C10:0), EC 4.2.1.59
   (R)-3-Hydroxydecanoyl-[acyl-carrier protein] → H2O + Trans-Dec-2-enoyl-[acyl-carrier protein]  (cytosol)

15. Enoyl-[acyl-carrier-protein] reductase (NADH) (n-C10:0), EC 2.3.1.-
   H+ + NADH + Trans-Dec-2-enoyl-[acyl-carrier protein] → Decanoyl-ACP (n-C10:0ACP) + NAD+  (cytosol)
   Genes: WP_030443854.1

16. 3-oxoacyl-[acyl-carrier-protein] synthase (n-C12:0), EC 2.3.1.86
   Decanoyl-ACP (n-C10:0ACP) + H+ + Malonyl-[acyl-carrier protein] → 3-Oxododecanoyl-[acyl-carrier protein] + Acyl carrier protein + CO2  (cytosol)
   Genes: WP_030444348.1 or WP_030444997.1

17. 3-oxoacyl-[acyl-carrier-protein] reductase (n-C12:0), EC 2.3.1.86
   3-Oxododecanoyl-[acyl-carrier protein] + H+ + NADPH ⇌ (R)-3-Hydroxydodecanoyl-[acyl-carrier protein] + NADP+  (cytosol)
   Genes: WP_030443998.1 or WP_030444633.1 or WP_030447966.1 or WP_035296147.1 or WP_051802789.1

18. 3-hydroxyacyl-[acyl-carrier-protein] dehydratase (n-C12:0), EC 4.2.1.59
   (R)-3-Hydroxydodecanoyl-[acyl-carrier protein] → H2O + Trans-Dodec-2-enoyl-[acyl-carrier protein]  (cytosol)

19. Enoyl-[acyl-carrier-protein] reductase (NADH) (n-C12:0), EC 2.3.1.-
   H+ + NADH + Trans-Dodec-2-enoyl-[acyl-carrier protein] → Dodecanoyl-ACP (n-C12:0ACP) + NAD+  (cytosol)
   Genes: WP_030443854.1

20. 3-oxoacyl-[acyl-carrier-protein] synthase (n-C14:0), EC 2.3.1.86
   Dodecanoyl-ACP (n-C12:0ACP) + H+ + Malonyl-[acyl-carrier protein] → 3-Oxotetradecanoyl-[acyl-carrier protein] + Acyl carrier protein + CO2  (cytosol)
   Genes: WP_030444348.1 or WP_030444997.1

21. 3-oxoacyl-[acyl-carrier-protein] reductase (n-C14:0), EC 2.3.1.86
   3-Oxotetradecanoyl-[acyl-carrier protein] + H+ + NADPH ⇌ (R)-3-Hydroxytetradecanoyl-[acyl-carrier protein] + NADP+  (cytosol)
   Genes: WP_030443998.1 or WP_030444633.1 or WP_030447966.1 or WP_035296147.1 or WP_051802789.1

22. 3-hydroxyacyl-[acyl-carrier-protein] dehydratase (n-C14:0), EC 4.2.1.59
   (R)-3-Hydroxytetradecanoyl-[acyl-carrier protein] → H2O + Trans-Tetradec-2-enoyl-[acyl-carrier protein]  (cytosol)

23. Enoyl-[acyl-carrier-protein] reductase (NADH) (n-C14:0), EC 2.3.1.-
   H+ + NADH + Trans-Tetradec-2-enoyl-[acyl-carrier protein] → Myristoyl-ACP (n-C14:0ACP) + NAD+  (cytosol)
   Genes: WP_030443854.1

24. 3-oxoacyl-[acyl-carrier-protein] synthase (n-C16:0), EC 2.3.1.86
   H+ + Malonyl-[acyl-carrier protein] + Myristoyl-ACP (n-C14:0ACP) → 3-Oxohexadecanoyl-[acyl-carrier protein] + Acyl carrier protein + CO2  (cytosol)
   Genes: WP_030444348.1 or WP_030444997.1

25. 3-oxoacyl-[acyl-carrier-protein] reductase (n-C16:0), EC 2.3.1.86
   3-Oxohexadecanoyl-[acyl-carrier protein] + H+ + NADPH ⇌ R-3-hydroxypalmitoyl-[acyl-carrier protein] + NADP+  (cytosol)
   Genes: WP_030443998.1 or WP_030444633.1 or WP_030447966.1 or WP_035296147.1 or WP_051802789.1

26. 3-hydroxyacyl-[acyl-carrier-protein] dehydratase (n-C16:0), EC 4.2.1.59
   R-3-hydroxypalmitoyl-[acyl-carrier protein] → H2O + Trans-Hexadec-2-enoyl-[acyl-carrier protein]  (cytosol)

27. Enoyl-[acyl-carrier-protein] reductase (NADH) (n-C16:0), EC 1.3.1.9
   H+ + NADH + Trans-Hexadec-2-enoyl-[acyl-carrier protein] → NAD+ + Palmitoyl-ACP (n-C16:0ACP)  (cytosol)
   Genes: WP_030443854.1

28. 3-oxoacyl-[acyl-carrier-protein] synthase (n-C18:0), EC 2.3.1.41
   H+ + Malonyl-[acyl-carrier protein] + Palmitoyl-ACP (n-C16:0ACP) → 3-Oxooctadecanoyl-[acyl-carrier protein] + Acyl carrier protein + CO2  (cytosol)
   Genes: WP_030444348.1 or WP_030444997.1

29. 3-oxoacyl-[acyl-carrier-protein] reductase (n-C18:0), EC 1.1.1.100
   3-Oxooctadecanoyl-[acyl-carrier protein] + H+ + NADPH ⇌ (R)-3-Hydroxyoctadecanoyl-[acyl-carrier protein] + NADP+  (cytosol)
   Genes: WP_030443998.1 or WP_030444633.1 or WP_030447966.1 or WP_035296147.1 or WP_051802789.1

30. 3-hydroxyacyl-[acyl-carrier-protein] dehydratase (n-C18:0), EC 4.2.1.61
   (R)-3-Hydroxyoctadecanoyl-[acyl-carrier protein] → H2O + Trans-octadec-2-enoyl-[acyl-carrier protein]  (cytosol)

31. Enoyl-[acyl-carrier-protein] reductase (NADH) (n-C18:0), EC 1.3.1.9
   H+ + NADH + Trans-octadec-2-enoyl-[acyl-carrier protein] → NAD+ + Octadecanoyl-ACP (n-C18:0ACP)  (cytosol)
   Genes: WP_030443854.1

32. Acyl-[acyl-carrier-protein] synthetase (n-C14:0), EC 6.2.1.20
   Acyl carrier protein + ATP + Tetradecanoate (n-C14:0) → AMP + Myristoyl-ACP (n-C14:0ACP) + Diphosphate  (cytosol)
   Genes: WP_051802317.1

33. Acyl-[acyl-carrier-protein] synthetase  (n-C14:1), EC 6.2.1.20
   Acyl carrier protein + ATP + Tetradecenoate (n-C14:1) → AMP + Diphosphate + Cis-tetradec-7-enoyl-[acyl-carrier protein] (n-C14:1)  (cytosol)
   Genes: WP_051802317.1

34. 3-oxoacyl-[acyl-carrier-protein] synthase (n-C16:1), EC 2.3.1.41
   H+ + Malonyl-[acyl-carrier protein] + Cis-tetradec-7-enoyl-[acyl-carrier protein] (n-C14:1) → 3-oxo-cis-palm-9-eoyl-[acyl-carrier protein] + Acyl carrier protein + CO2  (cytosol)
   Genes: WP_030444348.1 or WP_030444997.1

35. 3-oxoacyl-[acyl-carrier-protein] reductase (n-C16:1), EC 1.1.1.100
   3-oxo-cis-palm-9-eoyl-[acyl-carrier protein] + H+ + NADPH → (R)-3-hydroxy-cis-palm-9-eoyl-[acyl-carrier protein] + NADP+  (cytosol)
   Genes: WP_030443998.1 or WP_030444633.1 or WP_030447966.1 or WP_035296147.1 or WP_051802789.1

36. 3-hydroxyacyl-[acyl-carrier-protein] dehydratase (n-C16:1), EC 4.2.1.61
   (R)-3-hydroxy-cis-palm-9-eoyl-[acyl-carrier protein] → H2O + Trans-3-cis-9-palmitoleoyl-[acyl-carrier protein]  (cytosol)

37. Enoyl-[acyl-carrier-protein] reductase (NADH) (n-C16:1), EC 1.3.1.9
   H+ + NADH + Trans-3-cis-9-palmitoleoyl-[acyl-carrier protein] → Cis-hexadec-9-enoyl-[acyl-carrier protein] (n-C16:1) + NAD+  (cytosol)
   Genes: WP_030443854.1

38. 3-oxoacyl-[acyl-carrier-protein] synthase (n-C18:1), EC 2.3.1.179
   H+ + Cis-hexadec-9-enoyl-[acyl-carrier protein] (n-C16:1) + Malonyl-[acyl-carrier protein] → 3-oxo-cis-vacc-11-enoyl-[acyl-carrier protein] + Acyl carrier protein + CO2  (cytosol)
   Genes: WP_030444348.1 or WP_030444997.1

39. 3-oxoacyl-[acyl-carrier-protein] reductase (n-C18:1), EC 1.1.1.100
   3-oxo-cis-vacc-11-enoyl-[acyl-carrier protein] + H+ + NADPH → (R)-3-hydroxy-cis-vacc-11-enoyl-[acyl-carrier protein] + NADP+  (cytosol)
   Genes: WP_030443998.1 or WP_030444633.1 or WP_030447966.1 or WP_035296147.1 or WP_051802789.1

40. 3-hydroxyacyl-[acyl-carrier-protein] dehydratase (n-C18:1), EC 4.2.1.61
   (R)-3-hydroxy-cis-vacc-11-enoyl-[acyl-carrier protein] → H2O + Trans-3-cis-11-vacceoyl-[acyl-carrier protein]  (cytosol)

41. Enoyl-[acyl-carrier-protein] reductase (NADH) (n-C18:1), EC 1.3.1.9
   H+ + NADH + Trans-3-cis-11-vacceoyl-[acyl-carrier protein] → NAD+ + Cis-octadec-11-enoyl-[acyl-carrier protein] (n-C18:1)  (cytosol)
   Genes: WP_030443854.1

42. Acyl-[acyl-carrier-protein] synthetase  (n-C16:0), EC 6.2.1.20
   Acyl carrier protein + ATP + Hexadecanoate (n-C16:0) → AMP + Palmitoyl-ACP (n-C16:0ACP) + Diphosphate  (cytosol)
   Genes: WP_051802317.1

43. Acyl-[acyl-carrier-protein] synthetase  (n-C16:1)
   Acyl carrier protein + ATP + Hexadecenoate (n-C16:1) → AMP + Cis-hexadec-9-enoyl-[acyl-carrier protein] (n-C16:1) + Diphosphate  (cytosol)
   Genes: WP_051802317.1

44. Acyl-[acyl-carrier-protein] synthetase  (n-C18:1)
   Acyl carrier protein + ATP + Octadecenoate (n-C18:1) → AMP + Cis-octadec-11-enoyl-[acyl-carrier protein] (n-C18:1) + Diphosphate  (cytosol)
   Genes: WP_051802317.1

45. Acyl-[acyl-carrier-protein] synthetase  (n-C18:0), EC 6.2.1.20
   Acyl carrier protein + ATP + Octadecanoate (n-C18:0) → AMP + Octadecanoyl-ACP (n-C18:0ACP) + Diphosphate  (cytosol)
   Genes: WP_051802317.1

46. Acyl-[acyl-carrier-protein] synthetase  (n-C12:0), EC 6.2.1.
   Acyl carrier protein + ATP + Dodecanoate (n-C12:0) → AMP + Dodecanoyl-ACP (n-C12:0ACP) + Diphosphate  (cytosol)
   Genes: WP_051802317.1

47. Acyl-[acyl-carrier-protein] synthetase  (n-C10:0), EC 6.2.1.20
   Acyl carrier protein + ATP + Decanoate (n-C10:0) → AMP + Decanoyl-ACP (n-C10:0ACP) + Diphosphate  (cytosol)
   Genes: WP_051802317.1

48. Acyl-[acyl-carrier-protein] synthetase  (n-C8:0), EC 6.2.1.
   Acyl carrier protein + ATP + Octanoate (n-C8:0) → AMP + Octanoyl-ACP (n-C8:0ACP) + Diphosphate  (cytosol)
   Genes: WP_051802317.1

49. Trans-2-decenoyl-ACP isomerase
   Trans-Dec-2-enoyl-[acyl-carrier protein] ⇌ Cis-dec-3-enoyl-[acyl-carrier protein] (n-C10:1)  (cytosol)

50. 3-oxoacyl-[acyl-carrier-protein] synthase (n-C12:1), EC 2.3.1.41
   Cis-dec-3-enoyl-[acyl-carrier protein] (n-C10:1) + H+ + Malonyl-[acyl-carrier protein] → 3-oxo-cis-dodec-5-enoyl-[acyl-carrier protein] + Acyl carrier protein + CO2  (cytosol)
   Genes: WP_030444348.1 or WP_030444997.1

51. 3-oxoacyl-[acyl-carrier-protein] reductase (n-C12:1), EC 1.1.1.100
   3-oxo-cis-dodec-5-enoyl-[acyl-carrier protein] + H+ + NADPH → (R)-3-hydroxy-cis-dodec-5-enoyl-[acyl-carrier protein] + NADP+  (cytosol)
   Genes: WP_030443998.1 or WP_030444633.1 or WP_030447966.1 or WP_035296147.1 or WP_051802789.1

52. 3-hydroxyacyl-[acyl-carrier-protein] dehydratase (n-C12:1), EC 4.2.1.61
   (R)-3-hydroxy-cis-dodec-5-enoyl-[acyl-carrier protein] → H2O + Trans-3-cis-5-dodecenoyl-[acyl-carrier protein]  (cytosol)

53. Enoyl-[acyl-carrier-protein] reductase (NADH) (n-C12:1), EC 1.3.1.9
   H+ + NADH + Trans-3-cis-5-dodecenoyl-[acyl-carrier protein] → Cis-dodec-5-enoyl-[acyl-carrier protein] (n-C12:1) + NAD+  (cytosol)
   Genes: WP_030443854.1

54. 3-oxoacyl-[acyl-carrier-protein] synthase (n-C14:1), EC 2.3.1.41
   Cis-dodec-5-enoyl-[acyl-carrier protein] (n-C12:1) + H+ + Malonyl-[acyl-carrier protein] → 3-oxo-cis-myristol-7-eoyl-[acyl-carrier protein] + Acyl carrier protein + CO2  (cytosol)
   Genes: WP_030444348.1 or WP_030444997.1

55. 3-oxoacyl-[acyl-carrier-protein] reductase (n-C14:1), EC 1.1.1.100
   3-oxo-cis-myristol-7-eoyl-[acyl-carrier protein] + H+ + NADPH → (R)-3-hydroxy-cis-myristol-7-eoyl-[acyl-carrier protein] + NADP+  (cytosol)
   Genes: WP_030443998.1 or WP_030444633.1 or WP_030447966.1 or WP_035296147.1 or WP_051802789.1

56. 3-hydroxyacyl-[acyl-carrier-protein] dehydratase (n-C14:1), EC 4.2.1.61
   (R)-3-hydroxy-cis-myristol-7-eoyl-[acyl-carrier protein] → H2O + Trans-3-cis-7-myristoleoyl-[acyl-carrier protein]  (cytosol)

57. Enoyl-[acyl-carrier-protein] reductase (NADH) (n-C14:1), EC 1.3.1.9
   H+ + NADH + Trans-3-cis-7-myristoleoyl-[acyl-carrier protein] → NAD+ + Cis-tetradec-7-enoyl-[acyl-carrier protein] (n-C14:1)  (cytosol)
   Genes: WP_030443854.1

58. D-alanine-D-alanine ligase (reversible), EC 6.3.2.4
   2 D-Alanine + ATP ⇌ ADP + D-Alanyl-D-alanine + H+ + Phosphate  (cytosol)
   Genes: WP_030443952.1 or WP_030445288.1 or WP_030448147.1

59. UDP-N-acetylmuramoyl-L-alanyl-D-glutamyl-meso-2,6-diaminopimeloyl-D-alanyl-D-alanine synthetase, EC 6.3.2.10
   D-Alanyl-D-alanine + ATP + UDP-N-acetylmuramoyl-L-alanyl-D-gamma-glutamyl-meso-2,6-diaminopimelate → ADP + H+ + Phosphate + UDP-N-acetylmuramoyl-L-alanyl-D-glutamyl-meso-2,6-diaminopimeloyl-D-alanyl-D-alanine  (cytosol)
   Genes: WP_030446309.1

60. Phospho-N-acetylmuramoyl-pentapeptide-transferase (meso-2,6-diaminopimelate), EC 2.7.8.13
   Undecaprenyl phosphate + UDP-N-acetylmuramoyl-L-alanyl-D-glutamyl-meso-2,6-diaminopimeloyl-D-alanyl-D-alanine → Undecaprenyl-diphospho-N-acetylmuramoyl-L-alanyl-D-glutamyl-meso-2,6-diaminopimeloyl-D-alanyl-D-alanine + UMP  (cytosol)
   Genes: WP_030446308.1

61. UDP-N-acetylglucosamine-N-acetylmuramyl-(pentapeptide)pyrophosphoryl-undecaprenol N-acetylglucosamine transferase, EC 2.4.1.227
   UDP-N-acetyl-D-glucosamine + Undecaprenyl-diphospho-N-acetylmuramoyl-L-alanyl-D-glutamyl-meso-2,6-diaminopimeloyl-D-alanyl-D-alanine → H+ + Undecaprenyl-diphospho-N-acetylmuramoyl-(N-acetylglucosamine)-L-ala-D-glu-meso-2,6-diaminopimeloyl-D-ala-D-ala + UDP  (cytosol)
   Genes: WP_030443950.1

62. PBP substrate translocator
   Undecaprenyl-diphospho-N-acetylmuramoyl-(N-acetylglucosamine)-L-ala-D-glu-meso-2,6-diaminopimeloyl-D-ala-D-ala [cytosol] ⇌ Undecaprenyl-diphospho-N-acetylmuramoyl-(N-acetylglucosamine)-L-ala-D-glu-meso-2,6-diaminopimeloyl-D-ala-D-ala [extracellular space]
   Genes: WP_051802184.1

63. Murein polymerizing transglycosylase 2 (three linked units)
   Two linked disacharide pentapeptide murein units (uncrosslinked, middle of chain) + Undecaprenyl-diphospho-N-acetylmuramoyl-(N-acetylglucosamine)-L-ala-D-glu-meso-2,6-diaminopimeloyl-D-ala-D-ala → H+ + Three linked disacharide pentapeptide murein units (uncrosslinked, middle of chain) + Undecaprenyl diphosphate  (extracellular space)
   Genes: WP_035295297.1

64. Murein crosslinking transpeptidase 1A:(A2pm->D-ala) (periplasm)
   Three linked disacharide pentapeptide murein units (uncrosslinked, middle of chain) → 2 D-Alanine + Three disacharide linked murein units (pentapeptide crosslinked tetrapeptide (A2pm->D-ala) tetrapeptide corsslinked tetrapeptide (A2pm->D-ala)) (middle of chain)  (extracellular space)
   Genes: WP_035295297.1

65. Murein polymerizing transglycosylase
   2 Undecaprenyl-diphospho-N-acetylmuramoyl-(N-acetylglucosamine)-L-ala-D-glu-meso-2,6-diaminopimeloyl-D-ala-D-ala → 2 H+ + Two linked disacharide pentapeptide murein units (uncrosslinked, middle of chain) + 2 Undecaprenyl diphosphate  (extracellular space)
   Genes: WP_035295297.1

66. Murein crosslinking transpeptidase 1A:(A2pm->D-ala) (periplasm)
   Two linked disacharide pentapeptide murein units (uncrosslinked, middle of chain) → D-Alanine + Two disacharide linked murein units, pentapeptide crosslinked tetrapeptide (A2pm->D-ala) (middle of chain)  (extracellular space)
   Genes: WP_035295297.1

67. Murein crosslinking transpeptidase 1B:(A2pm->A2pm) (periplasm)
   Two linked disacharide pentapeptide murein units (uncrosslinked, middle of chain) → D-Alanyl-D-alanine + Two disacharide linked murein units, pentapeptide corsslinked tripeptide (A2pm->A2pm) (middle of chain)  (extracellular space)
   Genes: WP_035295297.1

68. Ethanolamine ammonia-lyase, EC 4.3.1.7
   Ethanolamine → Acetaldehyde + Ammonium  (cytosol)

69. Fatty-acid-CoA ligase (decanoate transport via vectoral Co-A coupling)
   ATP [cytosol] + CoA [cytosol] + Decanoate (n-C10:0) [periplasm] + H+ [periplasm] → AMP [cytosol] + Decanoyl-CoA (n-C10:0CoA) [cytosol] + H+ [cytosol] + Diphosphate [cytosol]
   Genes: WP_030444995.1 or WP_030446981.1 or WP_030447402.1 or WP_051802635.1

70. Fatty-acid-CoA thioesterase (decanoate), EC 3.1.2.2
   Decanoyl-CoA (n-C10:0CoA) + H2O → CoA + Decanoate (n-C10:0) + H+  (cytosol)
   Genes: WP_030447591.1

71. Fatty-acid-CoA ligase (dodecanoate transport via vectoral Co-A coupling)
   ATP [cytosol] + CoA [cytosol] + Dodecanoate (n-C12:0) [periplasm] + H+ [periplasm] → AMP [cytosol] + Dodecanoyl-CoA (n-C12:0CoA) [cytosol] + H+ [cytosol] + Diphosphate [cytosol]
   Genes: WP_030444995.1 or WP_030446981.1 or WP_030447402.1 or WP_051802635.1

72. Fatty-acid-CoA thioesterase (dodecanoate), EC 3.1.2.2
   Dodecanoyl-CoA (n-C12:0CoA) + H2O → CoA + Dodecanoate (n-C12:0) + H+  (cytosol)
   Genes: WP_030447591.1

73. Fatty-acid-CoA ligase (tetradecanoate transport via vectoral Co-A coupling)
   ATP [cytosol] + CoA [cytosol] + H+ [periplasm] + Tetradecanoate (n-C14:0) [periplasm] → AMP [cytosol] + H+ [cytosol] + Diphosphate [cytosol] + Tetradecanoyl-CoA (n-C14:0CoA) [cytosol]
   Genes: WP_030444995.1 or WP_030446981.1 or WP_030447402.1 or WP_051802635.1

74. Fatty-acid-CoA thioesterase (tetradecanoate), EC 3.1.2.2
   H2O + Tetradecanoyl-CoA (n-C14:0CoA) → CoA + H+ + Tetradecanoate (n-C14:0)  (cytosol)
   Genes: WP_030447591.1

75. Fatty-acid-CoA ligase (tetradecenoate transport via vectoral Co-A coupling)
   ATP [cytosol] + CoA [cytosol] + H+ [periplasm] + Tetradecenoate (n-C14:1) [periplasm] → AMP [cytosol] + H+ [cytosol] + Diphosphate [cytosol] + Tetradecenoyl-CoA (n-C14:1CoA) [cytosol]
   Genes: WP_030444995.1 or WP_030446981.1 or WP_030447402.1 or WP_051802635.1

76. Fatty-acid-CoA thioesterase (tetradecenoate)
   H2O + Tetradecenoyl-CoA (n-C14:1CoA) → CoA + H+ + Tetradecenoate (n-C14:1)  (cytosol)
   Genes: WP_030447591.1

77. Fatty-acid-CoA ligase (hexadecanoate transport via vectoral Co-A coupling)
   ATP [cytosol] + CoA [cytosol] + H+ [periplasm] + Hexadecanoate (n-C16:0) [periplasm] → AMP [cytosol] + H+ [cytosol] + Palmitoyl-CoA (n-C16:0CoA) [cytosol] + Diphosphate [cytosol]
   Genes: WP_030444995.1 or WP_030446981.1 or WP_030447402.1 or WP_051802635.1

78. Fatty-acid-CoA thioesterase (hexadecanoate), EC 3.1.2.22
   H2O + Palmitoyl-CoA (n-C16:0CoA) → CoA + H+ + Hexadecanoate (n-C16:0)  (cytosol)
   Genes: WP_030447591.1

79. Fatty-acid-CoA ligase (hexadecenoate transport via vectoral Co-A coupling)
   ATP [cytosol] + CoA [cytosol] + H+ [periplasm] + Hexadecenoate (n-C16:1) [periplasm] → AMP [cytosol] + H+ [cytosol] + Hexadecenoyl-CoA (n-C16:1CoA) [cytosol] + Diphosphate [cytosol]
   Genes: WP_030444995.1 or WP_030446981.1 or WP_030447402.1 or WP_051802635.1

80. Fatty-acid-CoA thioesterase (hexadecenoate)
   H2O + Hexadecenoyl-CoA (n-C16:1CoA) → CoA + H+ + Hexadecenoate (n-C16:1)  (cytosol)
   Genes: WP_030447591.1

81. Fatty-acid-CoA ligase (octadecanoate transport via vectoral Co-A coupling)
   ATP [cytosol] + CoA [cytosol] + H+ [periplasm] + Octadecanoate (n-C18:0) [periplasm] → AMP [cytosol] + H+ [cytosol] + Diphosphate [cytosol] + Stearoyl-CoA (n-C18:0CoA) [cytosol]
   Genes: WP_030444995.1 or WP_030446981.1 or WP_030447402.1 or WP_051802635.1

82. Fatty-acid-CoA thioesterase (octadecanoate), EC 3.1.2.2
   H2O + Stearoyl-CoA (n-C18:0CoA) → CoA + H+ + Octadecanoate (n-C18:0)  (cytosol)
   Genes: WP_030447591.1

83. Fatty-acid-CoA ligase (octadecenoate transport via vectoral Co-A coupling)
   ATP [cytosol] + CoA [cytosol] + H+ [periplasm] + Octadecenoate (n-C18:1) [periplasm] → AMP [cytosol] + H+ [cytosol] + Octadecenoyl-CoA (n-C18:1CoA) [cytosol] + Diphosphate [cytosol]
   Genes: WP_030444995.1 or WP_030446981.1 or WP_030447402.1 or WP_051802635.1

84. Fatty-acid-CoA thioesterase (octadecenoate)
   H2O + Octadecenoyl-CoA (n-C18:1CoA) → CoA + H+ + Octadecenoate (n-C18:1)  (cytosol)
   Genes: WP_030447591.1

85. Fatty-acid-CoA ligase (hexanoate transport via vectoral Co-A coupling)
   ATP [cytosol] + CoA [cytosol] + H+ [periplasm] + Hexanoate (n-C6:0) [periplasm] → AMP [cytosol] + H+ [cytosol] + Hexanoyl-CoA (n-C6:0CoA) [cytosol] + Diphosphate [cytosol]
   Genes: WP_030444995.1 or WP_030446981.1 or WP_030447402.1 or WP_051802635.1

86. Fatty-acid-CoA thioesterase (hexanoate)
   H2O + Hexanoyl-CoA (n-C6:0CoA) → CoA + H+ + Hexanoate (n-C6:0)  (cytosol)
   Genes: WP_030447591.1

87. Fatty-acid-CoA ligase (octanoate transport via vectoral Co-A coupling)
   ATP [cytosol] + CoA [cytosol] + H+ [periplasm] + Octanoate (n-C8:0) [periplasm] → AMP [cytosol] + H+ [cytosol] + Octanoyl-CoA (n-C8:0CoA) [cytosol] + Diphosphate [cytosol]
   Genes: WP_030444995.1 or WP_030446981.1 or WP_030447402.1 or WP_051802635.1

88. Fatty-acid-CoA thioesterase (octanoate)
   H2O + Octanoyl-CoA (n-C8:0CoA) → CoA + H+ + Octanoate (n-C8:0)  (cytosol)
   Genes: WP_030447591.1

89. Glucosamine-1-phosphate N-acetyltransferase, EC 2.3.1.157
   Acetyl-CoA + D-Glucosamine 1-phosphate → N-Acetyl-D-glucosamine 1-phosphate + CoA + H+  (cytosol)
   Genes: WP_084130970.1

90. UDP-N-acetylglucosamine diphosphorylase, EC 2.7.7.23
   N-Acetyl-D-glucosamine 1-phosphate + H+ + UTP → Diphosphate + UDP-N-acetyl-D-glucosamine  (cytosol)
   Genes: WP_084130970.1

91. UDP-N-acetylglucosamine 1-carboxyvinyltransferase, EC 2.5.1.7
   Phosphoenolpyruvate + UDP-N-acetyl-D-glucosamine → Phosphate + UDP-N-acetyl-3-O-(1-carboxyvinyl)-D-glucosamine  (cytosol)
   Genes: WP_030447063.1 or WP_030448071.1 or WP_051802841.1

92. UDP-N-acetylenolpyruvoylglucosamine reductase, EC 1.3.1.98
   H+ + NADPH + UDP-N-acetyl-3-O-(1-carboxyvinyl)-D-glucosamine → NADP+ + UDP-N-acetylmuramate  (cytosol)
   Genes: WP_035298581.1

93. UDP-N-acetylmuramoyl-L-alanine synthetase, EC 6.3.2.8
   L-Alanine + ATP + UDP-N-acetylmuramate → ADP + H+ + Phosphate + UDP-N-acetylmuramoyl-L-alanine  (cytosol)
   Genes: WP_084131583.1

94. UDP-N-acetylmuramoyl-L-alanyl-D-glutamate synthetase, EC 6.3.2.9
   ATP + D-Glutamate + UDP-N-acetylmuramoyl-L-alanine → ADP + H+ + Phosphate + UDP-N-acetylmuramoyl-L-alanyl-D-glutamate  (cytosol)
   Genes: WP_030446307.1

95. UDP-N-acetylmuramoyl-L-alanyl-D-glutamyl-meso-2,6-diaminopimelate synthetase, EC 6.3.2.13
   Meso-2,6-Diaminoheptanedioate + ATP + UDP-N-acetylmuramoyl-L-alanyl-D-glutamate → ADP + H+ + Phosphate + UDP-N-acetylmuramoyl-L-alanyl-D-gamma-glutamyl-meso-2,6-diaminopimelate  (cytosol)
   Genes: WP_051802275.1 or WP_084131542.1

96. Alpha-D-glucose cytidylyltransferase, EC 2.7.7.33
   CTP + D-Glucose 1-phosphate + H+ ⇌ Diphosphate + CDP-glucose  (cytosol)

97. CDP glucose 4 6 dehydratase, EC 4.2.1.45
   CDP-glucose → H2O + CDP-4-dehydro-6-deoxy-D-glucose  (cytosol)

98. CDP 4 dehydro 6 deoxyglucose reductase
   H+ + NADH + CDP-4-dehydro-6-deoxy-D-glucose → H2O + NAD+ + CDP-4-dehydro-3-6-dideoxy-D-glucose  (cytosol)

99. CDP abequose synthase
   H+ + NADH + CDP-4-dehydro-3-6-dideoxy-D-glucose → NAD+ + CDP-abequose  (cytosol)

100. Glucose-1-phosphate thymidylyltransferase, EC 2.7.7.24
   DTTP + D-Glucose 1-phosphate + H+ → DTDPglucose + Diphosphate  (cytosol)
   Genes: WP_030447881.1

101. DTDPglucose 4,6-dehydratase, EC 4.2.1.46
   DTDPglucose → DTDP-4-dehydro-6-deoxy-D-glucose + H2O  (cytosol)
   Genes: WP_030444342.1 or WP_030446229.1 or WP_030447882.1

102. DTDP-4-dehydrorhamnose 3,5-epimerase, EC 5.1.3.13
   DTDP-4-dehydro-6-deoxy-D-glucose → DTDP-4-dehydro-6-deoxy-L-mannose  (cytosol)

103. DTDP-4-dehydrorhamnose reductase, EC 1.1.1.133
   DTDP-4-dehydro-6-deoxy-L-mannose + H+ + NADPH → DTDP-L-rhamnose + NADP+  (cytosol)
   Genes: WP_030447351.1

104. UTP-glucose-1-phosphate uridylyltransferase (irreversible), EC 2.7.7.9
   D-Glucose 1-phosphate + H+ + UTP → Diphosphate + UDPglucose  (cytosol)
   Genes: WP_030447443.1 or WP_030449871.1

105. UDPglucose 6-dehydrogenase, EC 1.1.1.22
   H2O + 2 NAD+ + UDPglucose → 3 H+ + 2 NADH + UDP-D-glucuronate  (cytosol)
   Genes: WP_030444145.1 or WP_030445806.1

106. Glutamine-fructose-6-phosphate transaminase, EC 2.6.1.16
   D-Fructose 6-phosphate + L-Glutamine → D-Glucosamine 6-phosphate + L-Glutamate  (cytosol)
   Genes: WP_030446807.1 or WP_030446835.1 or WP_030448637.1

107. Phosphoglucosamine mutase, EC 5.4.2.10
   D-Glucosamine 1-phosphate ⇌ D-Glucosamine 6-phosphate  (cytosol)

108. Glutamate racemase, EC 5.1.1.3
   D-Glutamate ⇌ L-Glutamate  (cytosol)
   Genes: WP_051802914.1

109. Mannose-1-phosphate guanylyltransferase (GDP), EC 2.7.7.22
   GDP + H+ + D-Mannose 1-phosphate → GDP-D-mannose + Phosphate  (cytosol)
   Genes: WP_030445788.1 or WP_030448910.1

110. GDP-mannose mannosyl hydrolase
   GDP-D-mannose + H2O → GDP + H+ + D-Mannose  (cytosol)

111. Myo-inositol 1-phosphatase, EC 3.1.3.25
   H2O + 1D-myo-Inositol 1-phosphate → Myo-Inositol + Phosphate  (cytosol)
   Genes: WP_030444732.1 or WP_030445815.1 or WP_084132920.1

112. O-antigen Acetyl-Transferase
   Acetyl-CoA + Undecaprenyl diphosphate galactose-rhamnose-mannose-abequose → CoA + Undecaprenyl diphosphate galactose-rhamnose-mannose-abequose-acetyl  (cytosol)

113. Undecaprenyl-diphosphatase
   H2O + Undecaprenyl diphosphate → H+ + Phosphate + Undecaprenyl phosphate  (cytosol)

Genes: WP_030443998.1, WP_030444633.1, WP_030447966.1, WP_035296147.1, WP_051802789.1, WP_030444348.1, WP_030444997.1, WP_051802317.1, WP_030443952.1, WP_030445288.1, WP_030448147.1, WP_030443854.1, WP_030447591.1, WP_030444995.1, WP_030446981.1, WP_030447402.1, WP_051802635.1, WP_084130970.1, WP_030447881.1, WP_030447443.1, WP_030449871.1, WP_030446807.1, WP_030446835.1, WP_030448637.1, WP_051802914.1, WP_030445788.1, WP_030448910.1, WP_035295297.1, WP_030444732.1, WP_030445815.1, WP_084132920.1, WP_030446308.1, WP_030447351.1, WP_030444342.1, WP_030446229.1, WP_030447882.1, WP_051802275.1, WP_084131542.1, WP_051802184.1, WP_030447063.1, WP_030448071.1, WP_051802841.1, WP_030443950.1, WP_030446307.1, WP_084131583.1, WP_035298581.1, WP_030444145.1, WP_030445806.1, WP_030446309.1

Subsystem: Cell Envelope Biosynthesis